Glycerophospholipid metabolism - Bifidobacterium asteroides
KEGG pathway bast00564
Organism: Bifidobacterium asteroides (Prokaryotes > Bacteria > Actinomycetota > Bifidobacterium)
Projected from a reference pathway through KEGG orthologs, so not all of it need apply to this organism.
Class: Metabolism > Lipid metabolism

[Reactions]
* Phosphatidate => CDP-diacylglycerol. CTP + Phosphatidate <=> Diphosphate + CDP-diacylglycerol (R01799, EC 2.7.7.41). Catalysed by phosphatidate cytidylyltransferase: BAST_0726.
* sn-Glycerol 3-phosphate <=> Glycerone phosphate. sn-Glycerol 3-phosphate + NAD+ <=> Glycerone phosphate + NADH + H+ (R00842, EC 1.1.1.94). Catalysed by glycerol-3-phosphate dehydrogenase (NAD(P)+): BAST_0304.
* 1-Acyl-sn-glycerol 3-phosphate => Phosphatidate. Phosphatidate + CoA <=> 1-Acyl-sn-glycerol 3-phosphate + Acyl-CoA (R02241, EC 2.3.1.51). Catalysed by 1-acyl-sn-glycerol-3-phosphate acyltransferase: BAST_0635.
* sn-Glycerol 3-phosphate <=> Glycerone phosphate. sn-Glycerol 3-phosphate + NADP+ <=> Glycerone phosphate + NADPH + H+ (R00844, EC 1.1.1.94). Catalysed by glycerol-3-phosphate dehydrogenase (NAD(P)+): BAST_0304.
* CDP-diacylglycerol => Phosphatidylglycerophosphate. CDP-diacylglycerol + sn-Glycerol 3-phosphate <=> CMP + Phosphatidylglycerophosphate (R01801, EC 2.7.8.5). Catalysed by CDP-diacylglycerol---glycerol-3-phosphate 3-phosphatidyltransferase: BAST_0625.
* CDP-diacylglycerol + Phosphatidylglycerol => Cardiolipin. Phosphatidylglycerol + CDP-diacylglycerol <=> Cardiolipin + CMP (R02030, EC 2.7.8.41). Catalysed by cardiolipin synthase (CMP-forming): BAST_0736.

[Other genes on the map]
* BAST_0083: putative lysophospholipase [K01048; EC 3.1.1.5]
